Organism: Anthoceros agrestis
Source: MapMan bin assignment (PLAZA 5.0)

Genes assigned to this bin (1):
- AagrBONN_evm.TU.Sc2ySwM_117.625

MapMan bin: RNA processing > pre-mRNA splicing > spliceosome-associated non-snRNP MOS4-associated complex (MAC) > associated components > component Bud31
Identifier: 16.2.5.2.9
Parent bin: RNA processing > pre-mRNA splicing > spliceosome-associated non-snRNP MOS4-associated complex (MAC) > associated components
